1,2-propanediol degradation in Providencia alcalifaciens DSM 30120

Class: Polyol metabolism. Proteins placed by automatic annotation (unreviewed entries).

Member: phosphate propanoyltransferase (EC 2.3.1.222). Genes: PROVALCAL_01558 (B6XDY3)
  propanoyl-CoA + phosphate = propanoyl phosphate + CoA [RHEA:28046]
